Organism: Rattus norvegicus (translated from human by orthology)
Evidence: text mining, prediction, high-throughput screens or automatic expansion of pathway diagrams; not curated as such by hand

Text-mined or predicted regulation:
Transcription factors without a cited paper, each regulates transcription of [this gene product]: E2f4 [PAZAR, DoRothEA confidence D]

Target: A6HZ05
Identifier: A6HZ05